Glycine biosynthesis in Pseudogulbenkiania subflava DSM 22618

Class: Amino-acid biosynthesis. Proteins placed by automatic annotation (unreviewed entries).

Sub-pathway: glycine from L-serine
Step 1 of 1: glycine hydroxymethyltransferase (EC 2.1.2.1). Genes: glyA (SAMN02745746_01471, A0A1Y6BIR3), glyA (SAMN02745746_02274, A0A1Y6BSM2)
  (6R)-5,10-methylene-5,6,7,8-tetrahydrofolate + glycine + H2O = (6S)-5,6,7,8-tetrahydrofolate + L-serine [RHEA:15481]
